Organism: Petunia axillaris
Source: MapMan bin assignment (PLAZA 5.0)

Genes assigned to this bin (1):
- Peaxi162Scf00110g00819

MapMan bin: Secondary metabolism > terpenoids > carotenoid biosynthesis > xanthophylls > carotenoid hydroxylase activities > carotenoid epsilon-ring hydroxylase (LUT1)
Identifier: 9.1.6.2.1.3
Parent bin: Secondary metabolism > terpenoids > carotenoid biosynthesis > xanthophylls > carotenoid hydroxylase activities
